O-Antigen nucleotide sugar biosynthesis - Pseudomonas tolaasii
KEGG pathway ptol00541
Organism: Pseudomonas tolaasii (Prokaryotes > Bacteria > other Gammaproteobacteria > Pseudomonas)
Genes are placed on KEGG's reference pathway by orthology. The organism may not use every step.
Class: Metabolism > Glycan biosynthesis and metabolism

The O-antigen is a repetitive glycan polymer with a repeat unit of two to six sugar residues, and comprises the outermost and immunogenic domain of the lipopolysaccharide (map00540). Most of the sugar residues are derived from nucleotide sugars and the genes for their biosynthesis seem to be well conserved among Gram-negative bacterial species. They include UDP-sugars synthesized from Glc-1P via UDP-Glc or from GlcNAc-1P via UDP-GlcNAc, GDP-sugars synthesized from Fru-6P via GDP-Man, and dTDP-sugars and CDP-sugars synthesized from Glc-1P via dTDP-Glc and CDP-Glc, respectively. CMP-sugars are also synthesized from UDP-GlcNAc. The O-antigen nucleotide sugar biosynthesis genes often form gene clusters with glycosyltransferase genes and other processing genes such as for translocation and polymerization.

dTDP-L-Rha biosynthesis, Glc-1P => dTDP-L-Rha (module M00793, complete in this genome)
(1) D-Glucose 1-phosphate => dTDP-glucose. dTTP + D-Glucose 1-phosphate <=> Diphosphate + dTDP-glucose (R02328, EC 2.7.7.24). Catalysed by glucose-1-phosphate thymidylyltransferase: rfbA (I7845_21055), rfbA (I7845_21130).
(2) dTDP-glucose => dTDP-4-oxo-6-deoxy-D-glucose. dTDP-glucose <=> dTDP-4-oxo-6-deoxy-D-glucose + H2O (R06513, EC 4.2.1.46). Catalysed by dTDP-glucose 4,6-dehydratase: rfbB (I7845_21140), rfbB (I7845_01400).
(3) dTDP-4-oxo-6-deoxy-D-glucose <=> dTDP-4-dehydro-beta-L-rhamnose (R06514, EC 5.1.3.13). Catalysed by dTDP-4-dehydrorhamnose 3,5-epimerase: rfbC (I7845_21050), rfbC (I7845_21125).
(4) dTDP-4-dehydro-beta-L-rhamnose => dTDP-L-rhamnose. dTDP-L-rhamnose + NADP+ <=> dTDP-4-dehydro-beta-L-rhamnose + NADPH + H+ (R02777, EC 1.1.1.133). Catalysed by dTDP-4-dehydrorhamnose reductase: rfbD (I7845_21060), rfbD (I7845_21135), I7845_25740.

UDP-QuiNAc biosynthesis, UDP-GlcNAc => UDP-QuiNAc (module M01009, complete in this genome)
(1) UDP-N-acetyl-alpha-D-glucosamine => UDP-2-acetamido-4-dehydro-2,6-dideoxyglucose. UDP-N-acetyl-alpha-D-glucosamine <=> UDP-2-acetamido-4-dehydro-2,6-dideoxyglucose + H2O (R10266, EC 4.2.1.135). Catalysed by UDP-N-acetylglucosamine 4,6-dehydratase: I7845_08150.
(2) UDP-2-acetamido-4-dehydro-2,6-dideoxyglucose => UDP-2-acetamido-2,6-dideoxy-alpha-D-glucose. UDP-2-acetamido-4-dehydro-2,6-dideoxyglucose + NADPH + H+ <=> UDP-2-acetamido-2,6-dideoxy-alpha-D-glucose + NADP+ (R12556, EC 1.1.1.426). Catalysed by UDP-N-acetyl-alpha-D-quinovosamine dehydrogenase: I7845_08105. Alternatively: UDP-2-acetamido-4-dehydro-2,6-dideoxyglucose + NADH + H+ <=> UDP-2-acetamido-2,6-dideoxy-alpha-D-glucose + NAD+ (R12760, EC 1.1.1.426). Catalysed by UDP-N-acetyl-alpha-D-quinovosamine dehydrogenase: I7845_08105.

UDP-ManNAcA biosynthesis, UDP-GlcNAc => UDP-ManNAcA (module M01014, complete in this genome)
(1) UDP-N-acetyl-alpha-D-glucosamine <=> UDP-N-acetyl-D-mannosamine (R00420, EC 5.1.3.14). Catalysed by UDP-N-acetylglucosamine 2-epimerase (non-hydrolysing): wecB (I7845_08145).
(2) UDP-N-acetyl-D-mannosamine => UDP-N-acetyl-D-mannosaminouronate. UDP-N-acetyl-D-mannosamine + 2 NAD+ + H2O <=> UDP-N-acetyl-D-mannosaminouronate + 2 NADH + 2 H+ (R03317, EC 1.1.1.336). Catalysed by UDP-N-acetyl-D-mannosaminuronic acid dehydrogenase: wecC (I7845_08140).

Further reactions
- UDP-glucose => UDP-glucuronate. UDP-glucose + H2O + 2 NAD+ <=> UDP-glucuronate + 2 NADH + 2 H+ (R00286, EC 1.1.1.22). Catalysed by UDPglucose 6-dehydrogenase: I7845_14175.
- CDP-4-dehydro-6-deoxy-D-glucose => CDP-4-dehydro-3,6-dideoxy-D-glucose. CDP-4-dehydro-3,6-dideoxy-D-glucose + NAD+ + H2O <=> CDP-4-dehydro-6-deoxy-D-glucose + NADH + H+ (R03391, EC 1.17.1.1). Catalysed by CDP-4-dehydro-6-deoxyglucose reductase, E3: I7845_27820.
- CDP-4-dehydro-6-deoxy-D-glucose => CDP-4-dehydro-3,6-dideoxy-D-glucose. CDP-4-dehydro-3,6-dideoxy-D-glucose + NADP+ + H2O <=> CDP-4-dehydro-6-deoxy-D-glucose + NADPH + H+ (R03392, EC 1.17.1.1). Catalysed by CDP-4-dehydro-6-deoxyglucose reductase, E3: I7845_27820.
- D-Mannose 1-phosphate <=> GDP-mannose. GTP + D-Mannose 1-phosphate <=> Diphosphate + GDP-mannose (R00885, EC 2.7.7.13). Catalysed by mannose-1-phosphate guanylyltransferase / mannose-6-phosphate isomerase: I7845_04990, I7845_09615.
- D-Glucose 1-phosphate <=> UDP-glucose. UTP + D-Glucose 1-phosphate <=> Diphosphate + UDP-glucose (R00289, EC 2.7.7.9). Catalysed by UTP--glucose-1-phosphate uridylyltransferase: galU (I7845_14400).
- N-Acetyl-alpha-D-glucosamine 1-phosphate => UDP-N-acetyl-alpha-D-glucosamine. UTP + N-Acetyl-alpha-D-glucosamine 1-phosphate <=> Diphosphate + UDP-N-acetyl-alpha-D-glucosamine (R00416, EC 2.7.7.23). Catalysed by bifunctional UDP-N-acetylglucosamine pyrophosphorylase / glucosamine-1-phosphate N-acetyltransferase: glmU (I7845_28890), I7845_15540.

Other genes on the map
- I7845_02510: NAD-dependent epimerase/dehydratase family protein [K01784; EC 5.1.3.2]

Compounds on the reference map, across all species
UDP-glucose; UDP-N-acetyl-alpha-D-glucosamine; UDP-alpha-D-galactose; D-Fructose 6-phosphate; GDP-mannose; D-Glucose 1-phosphate; CMP-N-acetylneuraminate; UDP-glucuronate; UDP-N-acetyl-D-galactosamine; N-Acetylneuraminate; D-Mannose 6-phosphate; GDP-L-fucose; CDP-glucose; UDP-D-galacturonate; D-Mannose 1-phosphate; N-Acetyl-D-mannosamine; dTDP-4-dehydro-beta-L-rhamnose; dTDP-glucose; UDP-N-acetyl-D-mannosamine; CDP-4-dehydro-6-deoxy-D-glucose; GDP-4-dehydro-6-deoxy-D-mannose; CDP-abequose; UDP-L-iduronate; GDP-6-deoxy-D-talose; GDP-6-deoxy-D-mannose; dTDP-6-deoxy-beta-L-talose; dTDP-L-rhamnose; CDP-3,6-dideoxy-D-glucose; CDP-3,6-dideoxy-D-mannose; UDP-alpha-D-galactofuranose; dTDP-4-amino-4,6-dideoxy-D-glucose; CDP-4-dehydro-3,6-dideoxy-D-glucose; dTDP-4-amino-4,6-dideoxy-D-galactose; N-Acetyl-alpha-D-glucosamine 1-phosphate; UDP-N-acetyl-2-amino-2-deoxy-D-glucuronate; UDP-2-acetamido-4-dehydro-2,6-dideoxyglucose; UDP-2-acetamido-4-amino-2,4,6-trideoxy-alpha-D-glucose; dTDP-4-acetamido-4,6-dideoxy-D-glucose; UDP-N-acetyl-D-mannosaminouronate; dTDP-D-fucose; dTDP-4-oxo-6-deoxy-D-glucose; dTDP-3-oxo-6-deoxy-D-glucose; dTDP-3-amino-3,6-dideoxy-D-glucose; UDP-N-acetyl-D-galactosaminuronic acid; CDP-4-dehydro-3,6-dideoxy-D-glucose epimer; CDP-ascarylose; UDP-2,3-diacetamido-2,3-dideoxy-alpha-D-glucuronate; UDP-2,3-diacetamido-2,3-dideoxy-alpha-D-mannuronate; UDP-2-acetamido-2,6-dideoxy-beta-L-arabino-hexos-4-ulose; dTDP-3-amino-3,6-dideoxy-alpha-D-galactopyranose; dTDP-3-dehydro-6-deoxy-alpha-D-galactopyranose; UDP-4-amino-4,6-dideoxy-N-acetyl-beta-L-altrosamine; UDP-2,4-bis(acetamido)-2,4,6-trideoxy-beta-L-altropyranose; 2,4-Bis(acetamido)-2,4,6-trideoxy-beta-L-altropyranose; Pseudaminic acid; CMP-pseudaminic acid; dTDP-3-acetamido-3,6-dideoxy-alpha-D-galactopyranose; UDP-2-acetamido-3-amino-2,3-dideoxy-alpha-D-glucuronate; UDP-2-acetamido-2-deoxy-alpha-D-ribo-hex-3-uluronate; dTDP-4-acetamido-4,6-dideoxy-alpha-D-galactose; GDP-4-dehydro-3,6-dideoxy-alpha-D-mannose; GDP-beta-L-colitose; GDP-4-amino-4,6-dideoxy-alpha-D-mannose; GDP-4-acetamido-4,6-dideoxy-alpha-D-mannose; dTDP-alpha-D-fucofuranose; UDP-2-acetamido-2,6-dideoxy-beta-L-talose; UDP-2-acetamido-2,6-dideoxy-beta-L-lyxo-4-hexulose; UDP-N-acetyl-beta-L-fucosamine; UDP-2-acetamido-2-deoxy-alpha-D-galacturonamide; UDP-2,3-dideoxy-2-acetamido-3-acetamidino-alpha-D-mannuronic acid; UDP-2-acetamido-4-(D-alanylamino)-2,4,6-trideoxy-alpha-D-glucopyranose; UDP-2-acetamido-4-(D-alanylamino)-2,4,6-trideoxy-alpha-D-mannopyranose; 2-Acetamido-4-(D-alanylamino)-2,4,6-trideoxy-D-mannopyranose; 5-N-Acetyl-7-N-(D-alanyl)-legionaminic acid; CMP-5-N-acetyl-7-N-(D-alanyl)-legionaminic acid; UDP-2,4-diacetamido-2,4,6-trideoxy-beta-L-idose; UDP-2,4-diacetamido-2,4,6-trideoxy-beta-L-gulose; 2,4-Diacetamido-2,4,6-trideoxy-beta-L-gulose; 5,7-Diacetamido-3,5,7,9-tetradeoxy-L-glycero-D-galacto-non-2-ulosonic acid; CMP-5,7-diacetamido-3,5,7,9-tetradeoxy-L-glycero-D-galacto-non-2-ulosonic acid; dTDP-3-acetamido-3,6-dideoxy-alpha-D-glucose; UDP-2-acetamido-2,6-dideoxy-beta-L-mannose; UDP-2-acetamido-2,6-dideoxy-beta-L-glucose; UDP-2-acetamido-2,6-dideoxy-alpha-D-galactose; UDP-2-acetamido-2,6-dideoxy-alpha-D-glucose; UDP-2,6-dideoxy-2-acetamidino-beta-L-galactose; UDP-4-amino-4,6-dideoxy-N-acetyl-beta-L-idosamine; GDP-N-formyl-alpha-D-perosamine; UDP-2-acetamido-4-amino-2,4,6-trideoxy-D-galactose; UDP-2-acetamido-2-deoxy-L-altruronic acid

Modules complete in this genome
- CMP-KDO biosynthesis, ribulose-5P => CMP-KDO (M00063)
- dTDP-L-Rha biosynthesis, Glc-1P => dTDP-L-Rha (M00793)
- UDP-QuiNAc biosynthesis, UDP-GlcNAc => UDP-QuiNAc (M01009)
- UDP-ManNAcA biosynthesis, UDP-GlcNAc => UDP-ManNAcA (M01014)

Related pathways
- Amino sugar and nucleotide sugar metabolism
